L-proline biosynthesis in Pontibacter burrus

Class: Amino-acid biosynthesis. Proteins placed by automatic annotation (unreviewed entries).

Other members. Genes: rocD (GXP69_00325, A0A6B3LJH1)
